A KEGG organism pathway
Organism: Dipodomys spectabilis (banner-tailed kangaroo rat) (Eukaryotes > Animals > Mammals > Rodents)
Projected from a reference pathway through KEGG orthologs, so not all of it need apply to this organism.

## Interactions and regulation (reference wiring, genes placed by orthology)
- Key: -> activation, -| inhibition, => induced expression, =| repressed expression, --- binding, -+- dissociation, ..> indirect effect, -/- lost interaction, ... state change.
- 122095671 [TLR9] -> Myd88
- Tlr2/Tlr4 -> Myd88
- Hgf -> Met
- Itgal/Itgb2/122114242 [ITGB2] --- Icam1
- Cd40lg --- Cd40

## Genes
- Tnf (122111281): tumor necrosis factor isoform X1 [K03156]
- Cd40 (122120440): tumor necrosis factor receptor superfamily member 5 isoform X1 [K03160]
- Cd40lg (122097106): CD40 ligand [K03161]
- 122109129: complement receptor type 1-like [K04011]
- Il1b (122100606): interleukin-1 beta [K04519]
- Lrp1 (122124406): prolow-density lipoprotein receptor-related protein 1 [K04550]
- 122097244: thrombospondin-2-like [K04659]
- Comp (122100847): cartilage oligomeric matrix protein [K04659]
- Thbs3 (122109270): thrombospondin-3 [K04659]
- Thbs4 (122117203): thrombospondin-4 [K04659]
- Ifng (122124303): interferon gamma [K04687]
- Myd88 (122096770): myeloid differentiation primary response protein MyD88 [K04729]
- Met (122121823): hepatocyte growth factor receptor [K05099; EC 2.7.10.1]
- 122112101: interleukin 6 [K05405]
- 122112102: interleukin 6 [K05405]
- 122112217: interleukin 6 [K05405]
- Il12a (122112737): interleukin-12 subunit alpha [K05406]
- Csf3 (122103508): granulocyte colony-stimulating factor isoform X1 [K05423]
- Il10 (122109459): interleukin-10 [K05443]
- Hgf (122111940): hepatocyte growth factor isoform X1 [K05460]
- Il18 (122110254): interleukin 18 [K05482]
- Itgal (122096293): integrin alpha-L [K05718]
- Sdc1 (122108826): syndecan-1 [K06257]
- Cd36 (122111825): platelet glycoprotein 4 [K06259]
- Itgb2 (122101293): integrin beta-2 [K06464]
- 122114242: integrin beta-2-like [K06464]
- Pecam1 (122128400): platelet endothelial cell adhesion molecule isoform X1 [K06471]
- Icam1 (122119665): intercellular adhesion molecule 1 [K06490]
- Sele (122103704): E-selectin [K06494]
- Selp (122103780): P-selectin isoform X1 [K06496]
- Cd81 (122102068): CD81 antigen [K06508]
- Vcam1 (122105371): vascular cell adhesion protein 1 [K06527]
- Ackr1 (122109436): atypical chemokine receptor 1 [K06574]
- Gypa (122127157): glycophorin-A [K06575]
- Gypc (122112458): glycophorin-C [K06576]
- Cxcl8 (122106900): interleukin-8 [K10030]
- Tlr2 (122127146): toll-like receptor 2 [K10159]
- Tlr4 (122107098): toll-like receptor 4 isoform X1 [K10160]
- 122095671: toll-like receptor 9 isoform X1 [K10161]
- 122125452: T cell receptor alpha chain V region [K10784]
- 122125471: T cell receptor alpha chain V region [K10784]
- Tgfb1 (122097410): transforming growth factor beta-1 proprotein [K13375]
- Tgfb2 (122109464): transforming growth factor beta-2 proprotein isoform X1 [K13376]
- Tgfb3 (122118877): transforming growth factor beta-3 proprotein isoform X1 [K13377]
- Hba1 (122098172): hemoglobin subunit alpha [K13822]
- 122115532: hemoglobin subunit beta [K13823]
- 122118582: C-C motif chemokine 2-like [K14624]
- Sdc2 (122102295): syndecan-2 [K16336]
- Thbs1 (122114333): thrombospondin-1 [K16857]

Name of this pathway: Malaria - Dipodomys spectabilis (banner-tailed kangaroo rat)
KEGG pathway dsp05144
Class: Human Diseases > Infectious disease: parasitic
